A KEGG organism pathway
Organism: Pontibacillus sp. HMF3514 (Prokaryotes > Bacteria > Bacilli > Pontibacillus)
The steps and any description are KEGG's general ones. This genome's genes are matched to them by orthology.

[Reactions]
* Daidzin => Daidzein. Daidzin + H2O <=> Daidzein + beta-D-Glucose (R13051, EC 3.2.1.21). Catalysed by beta-glucosidase: GS400_17480; beta-glucosidase: GS400_05635, GS400_17255.
* Genistin => Genistein. Genistin + H2O <=> Genistein + beta-D-Glucose (R13052, EC 3.2.1.21). Catalysed by beta-glucosidase: GS400_17480; beta-glucosidase: GS400_05635, GS400_17255.
* Isoquercitrin => Quercetin. Isoquercitrin + H2O <=> Quercetin + beta-D-Glucose (R13065, EC 3.2.1.21). Catalysed by beta-glucosidase: GS400_17480; beta-glucosidase: GS400_05635, GS400_17255.
* Naringenin 7-O-beta-D-glucoside => Naringenin. Naringenin 7-O-beta-D-glucoside + H2O <=> Naringenin + beta-D-Glucose (R13081, EC 3.2.1.21). Catalysed by beta-glucosidase: GS400_17480; beta-glucosidase: GS400_05635, GS400_17255.

The pathway described above: Degradation of flavonoids - Pontibacillus sp. HMF3514
KEGG pathway pof00946
Class: Metabolism > Biosynthesis of other secondary metabolites
